# Cell cycle organisation > mitosis and meiosis > meiotic recombination > meiotic crossover > class I interference-sensitive crossover pathway > MSH4-MSH5 Holliday junction stabilizing heterodimer > component MSH4

Organism: Lupinus albus
Source: MapMan bin assignment (PLAZA 5.0)

Genes assigned to this bin (2):
- Lalb_Chr16g0379501
- Lalb_Chr16g0379511

Identifier: 13.3.5.5.1.2.1
Parent bin: Cell cycle organisation > mitosis and meiosis > meiotic recombination > meiotic crossover > class I interference-sensitive crossover pathway > MSH4-MSH5 Holliday junction stabilizing heterodimer
